# Protein modification > phosphorylation > CAMK protein kinase superfamily > protein kinase (CRK)

Organism: Anthoceros agrestis
Source: MapMan bin assignment (PLAZA 5.0)

Genes assigned to this bin (1):
- AagrBONN_evm.TU.Sc2ySwM_228.4840

Identifier: 18.4.5.5
Parent bin: Protein modification > phosphorylation > CAMK protein kinase superfamily
